Heme A biosynthesis in Acetobacter orleanensis

Class: Porphyrin-containing compound metabolism. Proteins placed by automatic annotation (unreviewed entries).

Sub-pathway: heme A from heme O
Step 1 of 1: heme a synthase (EC 1.17.99.9). Genes: ctaA (AOR01nite_09150, A0A4Y3TKY9)
  Fe(II)-heme o + 2 A + H2O = Fe(II)-heme a + 2 AH2 [RHEA:63388]
